MapMan bin: RNA processing > RNA modification > tRNA-derived fragment biogenesis > T2-type RNase (RNS)
Species: Brassica rapa
Database: MapMan bin assignment (PLAZA 5.0)
Identifier: 16.5.11.1
Parent bin: RNA processing > RNA modification > tRNA-derived fragment biogenesis

Genes assigned to this bin (8):
BraA02t08345Z BraA04t16609Z BraA06t27220Z BraA07t29085Z BraA08t35125Z BraA09t41598Z BraA09t41599Z BraA09t41600Z
